# Styrene degradation - Streptomyces pristinaespiralis
KEGG pathway spri00643
Organism: Streptomyces pristinaespiralis (Prokaryotes > Bacteria > Actinomycetota > Streptomyces)
Derived from the reference map by orthology, which does not show that the pathway is active here.
Class: Metabolism > Xenobiotics biodegradation and metabolism

Reactions:
- Homogentisate => 4-Maleylacetoacetate. Homogentisate + Oxygen <=> 4-Maleylacetoacetate (R02519, EC 1.13.11.5). Catalysed by homogentisate 1,2-dioxygenase: SPRI_5827.
- 4-Fumarylacetoacetate => Fumarate + Acetoacetate. Acetoacetate + Fumarate <=> 4-Fumarylacetoacetate + H2O (R01364, EC 3.7.1.2). Catalysed by fumarylacetoacetase: SPRI_3259.
- Acrylic acid => Propenoyl-CoA. Acetyl-CoA + Acrylic acid <=> Acetate + Propenoyl-CoA (R05509, EC 2.8.3.12). Catalysed by glutaconate CoA-transferase, subunit A: SPRI_1125; glutaconate CoA-transferase, subunit B: SPRI_1124.
- Acrylamide => Acrylic acid. Acrylic acid + Ammonia <=> Acrylamide + H2O (R05551, EC 3.5.1.4). Catalysed by amidase: SPRI_1365, SPRI_1450.
- 2-Phenylacetamide => Phenylacetic acid. 2-Phenylacetamide + H2O <=> Phenylacetic acid + Ammonia (R02540, EC 3.5.1.4). Catalysed by amidase: SPRI_1365, SPRI_1450.
